UDP-N-acetyl-alpha-D-glucosamine biosynthesis in Sphingomonas alpina

Class: Nucleotide-sugar biosynthesis. Proteins placed by automatic annotation (unreviewed entries).

Sub-pathway: UDP-N-acetyl-alpha-D-glucosamine from N-acetyl-alpha-D-glucosamine 1-phosphate
Step 1 of 1: UDP-N-acetylglucosamine diphosphorylase (EC 2.7.7.23); glucosamine-1-phosphate N-acetyltransferase (EC 2.3.1.157). Genes: glmU (H3Z74_04015, A0A7H0LL52)
  N-acetyl-alpha-D-glucosamine 1-phosphate + UTP + H(+) = UDP-N-acetyl-alpha-D-glucosamine + diphosphate [RHEA:13509]
  alpha-D-glucosamine 1-phosphate + acetyl-CoA = N-acetyl-alpha-D-glucosamine 1-phosphate + CoA + H(+) [RHEA:13725]
